Herpes simplex virus 1 infection - Esox lucius (northern pike)
KEGG pathway els05168
Organism: Esox lucius (northern pike) (Eukaryotes > Animals > Fishes > other Teleostei)
Derived from the reference map by orthology, which does not show that the pathway is active here.
Class: Human Diseases > Infectious disease: viral

Herpes simplex virus 1(HSV-1) is a common human pathogen, which initially infects orofacial mucosal surfaces. The virus replicates in epithelial cells at these sites, causing clinically overt disease characterized by vesicular lesions. HSV-1 then penetrates to the nervous system and establishes latency in sensory neurons. Throughout the lifetime of the host, HSV-1 may reactivate from its latent state and reinitiate a lytic infection cycle. HSV-1 has developed various mechanisms to escape its host innate immune responses and increased its capacity to replicate and to persist. ICP34.5, ICP0, ICP27, Us11 and Vhs (UL41) are the proteins involved in viral interference.

Interactions and regulation (reference wiring, genes placed by orthology)
  tnfa activates 105023882 [TNFRSF14] group (105023882 [TNFRSF14], 105023790 [TNFRSF14], 105023791 [TNFRSF14], 105023793 [TNFRSF14], 105023794 [TNFRSF14], 105023888 [TNFRSF14], 105023802 [TNFRSF14], 105023883 [TNFRSF14], 105023886 [TNFRSF14], 105023887 [TNFRSF14]).
  105023882 [TNFRSF14] group activates traf2b group (traf2b, traf5, 105015142 [TRAF2], 105014393 [TRAF2]).
  traf2b group acts indirectly on chuk group (chuk, ikbkb, ikbkg, 105010696 [IKBKA]) (phosphorylation).
  chuk group activates nfkbiab/nfkbiaa by phosphorylation.
  tnfsf14a/106023899 [TNFSF14] activates 105023882 [TNFRSF14] group.
  The complex of itga5/105024782 [ITGA5] + itgb3a/105006835 [ITGB3] activates src/105016680 [SRC].
  src/105016680 [SRC] activates syk.
  syk activates card9.
  card9 activates irf3.
  tlr2/tlr18 activates myd88.
  myd88 activates the complex of irak4 + irak1 + traf6.
  The complex of irak4 + irak1 + traf6 activates chuk/105010696 [IKBKA] and the complex of tab1/tab2 + map3k7/105015746 [MAP3K7].
  The complex of tab1/tab2 + map3k7/105015746 [MAP3K7] activates chuk group.
  chuk/105010696 [IKBKA] activates irf7.
  irf7 induces expression of ifnphi4 group (ifnphi4, 105023401 [IFNA], 106024529 [IFNA], 105023354 [IFNA], 109616238 [IFNA], 105023355 [IFNA], 105008644 [IFNA], 114828768 [IFNA], 114840176 [IFNA], 114840178 [IFNA], 114840421 [IFNA], 114840426 [IFNA], 105008645 [IFNA]).
  nfkb1/rela induces expression of birc2, nfkb1 and rela.
  105009354 [C3]/105009355 [C3]/105019308 [C3] binds c5 and cfp.
  tlr9 activates myd88.
  tlr3 activates ticam1.
  ticam1 activates the complex of irak4 + irak1 + traf6.
  nfkb1/rela induces expression of il1b/105009489 [IL1B], 105012469 [IL6], tnfb and il12a group (il12a, il12b2, il12bb, il12ba).
  cgasa/105027914 [CGAS] activates Cyclic GMP-AMP.
  Cyclic GMP-AMP activates sting1.
  sting1 binds tbk1.
  tbk1 activates irf3/irf7.
  irf3/irf7 induces expression of ifnphi4 group.
  traf3 activates the complex of ikbke + tbk1.
  The complex of ikbke + tbk1 activates irf3/irf7 by phosphorylation.
  eif2ak1 group (eif2ak1, eif2ak3, eif2ak4, 105008364 [EIF2AK2]) activates eif2s1a/eif2s1b by phosphorylation.
  ppp1caa group (ppp1caa, ppp1cb, ppp1cc, ppp1cab, 105020693 [PPP1C]) inhibits eif2s1a/eif2s1b by dephosphorylation.
  ifnphi4 group activates crfb2.
  crfb2 binds jak1/tyk2/105024705 [JAK1].
  jak1/tyk2/105024705 [JAK1] activates stat1a group (stat1a, stat2, 105022492 [STAT1], 105022417 [STAT1]) by phosphorylation.
  stat1a group induces expression of eif2ak1 group.
  ifng1 activates ifngr1l/ifngr1.
  ifngr1l/ifngr1 binds jak1 group (jak1, jak2b, jak2a, 105024705 [JAK1]).
  jak1 group activates stat1a/105022492 [STAT1]/105022417 [STAT1] by phosphorylation.
  stat1a/105022492 [STAT1]/105022417 [STAT1] induces expression of eif2ak1 group.
  socs3a/socs3b inhibits jak1/tyk2/105024705 [JAK1].
  The complex of tap1/tap2t/tap2a + tapbp.1 binds the complex of pdia8/pdia3/105019162 [PDIA3] + calr3a/calr.
  The complex of pdia8/pdia3/105019162 [PDIA3] + calr3a/calr binds 105009518 [MHC1] group (105009518 [MHC1], 105010034 [MHC1], 105028584 [MHC1], 114839964 [MHC1], 105028062 [MHC1], 114839965 [MHC1], 105028052 [MHC1], 105009516 [MHC1], 114828637 [MHC1], 105023574 [MHC1]).
  105009518 [MHC1] group binds 105017803 [B2M] group (105017803 [B2M], 105009874 [B2M], 105010407 [B2M], 114828636 [B2M]).
  cd74a binds 105025121 [MHC2] group (105025121 [MHC2], 105025122 [MHC2], 105018934 [MHC2], 105012011 [MHC2], 105012013 [MHC2], 105012014 [MHC2], 105012016 [MHC2], 105007472 [MHC2], 105009474 [MHC2], 106023666 [MHC2], 105012008 [MHC2], 114828682 [MHC2], 105012009 [MHC2], 105012007 [MHC2], 105018935 [MHC2], 105018946 [MHC2], 105018952 [MHC2], 105018931 [MHC2], 105018933 [MHC2], 105025465 [MHC2], 105010382 [MHC2]).
  srpk1b/srpk1a activates srsf1a group (srsf1a, srsf2b, srsf3b, srsf3a, srsf6b, srsf4, srsf6a, srsf5b, srsf5a, srsf7, srsf9, 105006947 [SRSF1], 105006373 [SRSF7], 105026808 [SRSF7], 105025588 [SRSF9]) by phosphorylation.
  srsf1a group has lost its interaction with nxf1b/nxf1a.
  pik3cd group (pik3cd, pik3ca, pik3cb, pik3r3b, pik3r1, pik3r2, 105028918 [PIK3CA_B_D], zgc:158659, 105026229 [PIK3R1_2_3], 105021974 [PIK3R1_2_3], 105025378 [PIK3R1_2_3]) activates Phosphatidylinositol-3,4,5-trisphosphate.
  Phosphatidylinositol-3,4,5-trisphosphate activates akt2 group (akt2, akt1, akt3a, akt3b, 105017614 [AKT], 105024916 [AKT]).
  akt2 group inhibits the complex of tsc1a/tsc1b + tsc2.
  The complex of tsc1a/tsc1b + tsc2 inhibits rheb/rhebl1/105030778 [RHEB].
  rheb/rhebl1/105030778 [RHEB] activates mtor.
  mtor inhibits eif4ebp1.
  faslg/si:ch211-158d24.4 activates fas.
  fas activates fadd.
  fadd activates casp8 group (casp8, casp10, 105006190 [CASP8], 105009870 [CASP8], 105021271 [CASP8]).
  casp8 group activates casp3/casp3a and bida.
  bida activates bax group (bax, zgc:153993, 105031446 [BAX], 105031447 [BAX]).
  bax group activates cyc/105024767 [CYC]/105023666 [CYC].
  cyc/105024767 [CYC]/105023666 [CYC] activates casp9.
  casp9 activates casp3/casp3a.
  tnfb activates tnfrsf1a/si:ch211-112c15.8.
  tnfrsf1a/si:ch211-112c15.8 indirectly activates tradd.
  tradd activates fadd.
  bada inhibits bcl2b/bcl2a and bcl2l1/105017364 [BCL2L1].
  apaf1 activates casp9.

Genes
  tnfa (105012342): tumor necrosis factor [K05468]
  tnfsf14a (105013080): tumor necrosis factor ligand superfamily member 14-like [K05477]
  106023899: tumor necrosis factor ligand superfamily member 14 isoform X1 [K05477]
  105023882: tumor necrosis factor receptor superfamily member 14-like precursor [K05152]
  105023790: tumor necrosis factor receptor superfamily member 14 [K05152]
  105023791: tumor necrosis factor receptor superfamily member 14 isoform X1 [K05152]
  105023793: tumor necrosis factor receptor superfamily member 5 [K05152]
  105023794: tumor necrosis factor receptor superfamily member 14-like [K05152]
  105023888: tumor necrosis factor receptor superfamily member 14-like [K05152]
  105023802: tumor necrosis factor receptor superfamily member 14-like [K05152]
  105023883: tumor necrosis factor receptor superfamily member 14-like [K05152]
  105023886: tumor necrosis factor receptor superfamily member 14-like isoform X1 [K05152]
  105023887: tumor necrosis factor receptor superfamily member 14-like [K05152]
  105015142: TNF receptor-associated factor 2 isoform X1 [K03173; EC 2.3.2.27]
  105014393: TNF receptor-associated factor 2 isoform X1 [K03173; EC 2.3.2.27]
  traf2b (105015035): TNF receptor-associated factor 2 [K03173; EC 2.3.2.27]
  traf5 (105026840): TNF receptor-associated factor 5 isoform X1 [K09849]
  ikbkb (105014298): inhibitor of nuclear factor kappa-B kinase subunit beta [K07209; EC 2.7.11.10]
  chuk (105006906): inhibitor of nuclear factor kappa-B kinase subunit alpha [K04467; EC 2.7.11.10]
  105010696: inhibitor of nuclear factor kappa-B kinase subunit alpha [K04467; EC 2.7.11.10]
  ikbkg (105030753): NF-kappa-B essential modulator [K07210]
  nfkbiab (105015478): NF-kappa-B inhibitor alpha [K04734]
  nfkbiaa (105015312): NF-kappa-B inhibitor alpha [K04734]
  nfkb1 (105029910): nuclear factor NF-kappa-B p105 subunit isoform X1 [K02580]
  rela (105020694): putative transcription factor p65 homolog [K04735]
  birc2 (105006427): baculoviral IAP repeat-containing protein 2 isoform X1 [K16060]
  nectin1b (105012979): nectin-1 isoform X1 [K06081]
  nectin1a (105009232): nectin-1-like isoform X1 [K06081]
  105027893: nectin-4-like isoform X1 [K06081]
  si:ch73-22o12.1 (105006124): nectin-2 isoform X1 [K06531]
  pvrl2l (105028598): poliovirus receptor isoform X1 [K06531]
  ptpn11b (105013921): tyrosine-protein phosphatase non-receptor type 11 isoform X1 [K07293; EC 3.1.3.48]
  ptpn11a (105007638): tyrosine-protein phosphatase non-receptor type 11 [K07293; EC 3.1.3.48]
  itga5 (105022289): integrin alpha-5 [K06484]
  105024782: integrin alpha-5 isoform X1 [K06484]
  105006835: integrin beta-3 [K06493]
  itgb3a (105013321): integrin beta-3 [K06493]
  src (105013575): proto-oncogene tyrosine-protein kinase Src isoform X1 [K05704; EC 2.7.10.2]
  105016680: proto-oncogene tyrosine-protein kinase Src isoform X1 [K05704; EC 2.7.10.2]
  syk (105020452): tyrosine-protein kinase SYK isoform X1 [K05855; EC 2.7.10.2]
  card9 (105014418): caspase recruitment domain-containing protein 9 [K12794]
  irf3 (105026239): interferon regulatory factor 3 isoform X1 [K05411]
  tp53 (105008589): cellular tumor antigen p53-like isoform X1 [K04451]
  105020676: cellular tumor antigen p53 [K04451]
  105009354: complement C3-like [K03990]
  105009355: complement C3-like [K03990]
  105019308: complement C3-like [K03990]
  c5 (105030204): complement C5 isoform X1 [K03994]
  cfp (105026928): properdin [K15412]
  tlr2 (105030906): toll-like receptor 2 isoform X1 [K10159]
  tlr18 (105028681): toll-like receptor 2 type-1 isoform X1 [K10159]
  tlr9 (105013993): toll-like receptor 9 isoform X1 [K10161]
  myd88 (105007691): myeloid differentiation primary response protein MyD88 [K04729]
  irf7 (105018339): interferon regulatory factor 7 isoform X1 [K09447]
  tlr3 (105022862): toll-like receptor 3 [K05401]
  ticam1 (105018625): TIR domain-containing adapter molecule 1 [K05842]
  irak4 (105026619): interleukin-1 receptor-associated kinase 4 isoform X1 [K04733; EC 2.7.11.1]
  irak1 (105028326): interleukin-1 receptor-associated kinase 1 [K04730; EC 2.7.11.1]
  traf6 (105025313): TNF receptor-associated factor 6 isoform X1 [K03175; EC 2.3.2.27]
  map3k7 (105017873): mitogen-activated protein kinase kinase kinase 7 isoform X1 [K04427; EC 2.7.11.25]
  105015746: mitogen-activated protein kinase kinase kinase 7 [K04427; EC 2.7.11.25]
  tab1 (105031193): TGF-beta-activated kinase 1 and MAP3K7-binding protein 1 isoform X1 [K04403]
  tab2 (105017897): TGF-beta-activated kinase 1 and MAP3K7-binding protein 2 isoform X1 [K04404]
  il1b (105007339): interleukin-1 beta [K04519]
  105009489: interleukin-1 beta isoform X1 [K04519]
  105012469: LOW QUALITY PROTEIN: interleukin-6-like [K05405]
  tnfb (105031348): tumor necrosis factor-like [K03156]
  il12a (109616205): uncharacterized protein LOC109616205 [K05406]
  il12b2 (105009140): interleukin-12 subunit beta isoform X1 [K05425]
  il12bb (105011273): interleukin-12 subunit beta [K05425]
  il12ba (105006256): interleukin-12 subunit beta-like [K05425]
  rigi (105006239): probable ATP-dependent RNA helicase DDX58 isoform X1 [K12646; EC 5.6.2.6]
  ifih1 (105022448): interferon-induced helicase C domain-containing protein 1 [K12647; EC 5.6.2.6]
  traf3 (105023593): TNF receptor-associated factor 3 [K03174]
  ikbke (105017402): inhibitor of nuclear factor kappa-B kinase subunit epsilon [K07211; EC 2.7.11.10]
  tbk1 (105026533): serine/threonine-protein kinase TBK1 [K05410; EC 2.7.11.10]
  105023401: interferon beta-like [K05414]
  ifnphi4 (106024123): interferon a3 [K05414]
  106024529: interferon beta-like [K05414]
  105023354: interferon alpha-13-like [K05414]
  109616238: interferon alpha-7-like [K05414]
  105023355: interferon beta-like [K05414]
  105008644: interferon a3 [K05414]
  114828768: interferon a3-like [K05414]
  114840176: interferon alpha-1-like [K05414]
  114840178: interferon beta-like [K05414]
  114840421: interferon beta-like [K05414]
  114840426: interferon beta-like [K05414]
  105008645: interferon a3-like [K05414]
  cgasa (105023252): cyclic GMP-AMP synthase [K17834; EC 2.7.7.86]
  105027914: cyclic GMP-AMP synthase [K17834; EC 2.7.7.86]
  sting1 (105026749): stimulator of interferon genes protein [K12654]
  ppp1caa (105012949): serine/threonine-protein phosphatase alpha-2 isoform [K06269; EC 3.1.3.16]
  105020693: serine/threonine-protein phosphatase PP1-beta catalytic subunit isoform X1 [K06269; EC 3.1.3.16]
  ppp1cb (105024808): serine/threonine-protein phosphatase PP1-beta catalytic subunit [K06269; EC 3.1.3.16]
  ppp1cc (105014191): serine/threonine-protein phosphatase PP1-gamma catalytic subunit [K06269; EC 3.1.3.16]
  ppp1cab (105024386): serine/threonine-protein phosphatase alpha-2 isoform isoform X1 [K06269; EC 3.1.3.16]
  eif2ak1 (105031427): eukaryotic translation initiation factor 2-alpha kinase 1 isoform X2 [K16194; EC 2.7.11.1]
  105008364: interferon-induced, double-stranded RNA-activated protein kinase-like isoform X1 [K16195; EC 2.7.11.1]
  eif2ak3 (105015862): eukaryotic translation initiation factor 2-alpha kinase 3 [K08860; EC 2.7.11.1]
  eif2ak4 (105015665): eIF-2-alpha kinase GCN2 [K16196; EC 2.7.11.1]
  eif2s1a (105026061): eukaryotic translation initiation factor 2 subunit 1 [K03237]
  eif2s1b (105017697): eukaryotic translation initiation factor 2 subunit 1 [K03237]
  eif2b1 (105026093): translation initiation factor eIF-2B subunit alpha [K03239]
  105007639: translation initiation factor eIF-2B subunit alpha isoform X1 [K03239]
  eif2b2 (105005943): translation initiation factor eIF-2B subunit beta [K03754]
  eif2b3 (105022689): translation initiation factor eIF-2B subunit gamma [K03241]
  eif2b4 (105028624): translation initiation factor eIF-2B subunit delta isoform X1 [K03680]
  eif2b5 (105023052): translation initiation factor eIF-2B subunit epsilon [K03240]
  hcfc1b (105028333): host cell factor 1 isoform X1 [K14966]
  hcfc1a (105017367): host cell factor 1 isoform X1 [K14966]
  hcfc2 (105007492): host cell factor 2 [K27390]
  pou2f3 (105010752): POU domain, class 2, transcription factor 3 isoform X1 [K09364]
  105019697: POU domain, class 2, transcription factor 1 isoform X2 [K09364]
  pou2f2b (105029967): POU domain, class 2, transcription factor 2 isoform X8 [K09364]
  pou2f1b (105016564): POU domain, class 2, transcription factor 1 isoform X6 [K09364]
  pou2f2a (105028601): POU domain, class 2, transcription factor 2 isoform X1 [K09364]
  crfb2 (105031504): interferon alpha/beta receptor 2 isoform X2 [K05131]
  socs3a (105013055): suppressor of cytokine signaling 3 [K04696]
  socs3b (105021322): suppressor of cytokine signaling 3 [K04696]
  105024705: tyrosine-protein kinase JAK1 isoform X1 [K11217; EC 2.7.10.2]
  jak1 (105011918): tyrosine-protein kinase JAK1 [K11217; EC 2.7.10.2]
  tyk2 (105027793): non-receptor tyrosine-protein kinase TYK2 [K11219; EC 2.7.10.2]
  105022492: signal transducer and activator of transcription 1-alpha/beta isoform X1 [K11220]
  105022417: signal transducer and activator of transcription 1-alpha/beta-like isoform X1 [K11220]
  stat1a (105022527): signal transducer and activator of transcription 1-alpha/beta isoform X2 [K11220]
  stat2 (105017162): signal transducer and activator of transcription 1-alpha/beta isoform X1 [K11221]
  105008779: zinc finger protein OZF-like isoform X2 [K09228]
  105005698: zinc finger protein 501-like [K09228]
  105005701: zinc finger protein 501-like isoform X1 [K09228]
  105006306: zinc finger protein 883-like [K09228]
  105006310: gastrula zinc finger protein XlCGF26.1-like [K09228]
  105006312: zinc finger protein 431-like isoform X1 [K09228]
  105006315: zinc finger protein 135-like isoform X2 [K09228]
  105006771: zinc finger protein OZF [K09228]
  105007651: gastrula zinc finger protein XlCGF26.1-like isoform X1 [K09228]
  105009211: gastrula zinc finger protein XlCGF26.1-like isoform X1 [K09228]
  105007861: gastrula zinc finger protein XlCGF17.1-like [K09228]
  105008178: oocyte zinc finger protein XlCOF6.1-like [K09228]
  105011940: zinc finger protein 345 [K09228]
  105012666: gastrula zinc finger protein XlCGF26.1-like isoform X1 [K09228]
  105009203: zinc finger protein 883-like isoform X1 [K09228]
  105009719: zinc finger protein 845-like [K09228]
  109614657: zinc finger protein 501-like [K09228]
  105009546: oocyte zinc finger protein XlCOF6-like [K09228]
  105005641: zinc finger protein 436-like [K09228]
  105025854: uncharacterized protein LOC105025854 [K09228]
  105031592: zinc finger protein 501-like [K09228]
  106023922: oocyte zinc finger protein XlCOF6-like [K09228]
  106023923: gastrula zinc finger protein XlCGF57.1-like isoform X1 [K09228]
  106023924: gastrula zinc finger protein XlCGF26.1-like isoform X1 [K09228]
  105030073: zinc finger protein 239-like [K09228]
  105030075: gastrula zinc finger protein XlCGF28.1-like [K09228]
  105030077: zinc finger protein 501-like [K09228]
  105030083: zinc finger protein 501-like isoform X1 [K09228]
  105006070: uncharacterized protein LOC105006070 [K09228]
  109614774: LOW QUALITY PROTEIN: gastrula zinc finger protein XlCGF28.1-like [K09228]
  105027982: zinc finger protein 664-like isoform X3 [K09228]
  105027483: zinc finger protein 436-like [K09228]
  109616100: zinc finger protein OZF-like [K09228]
  105030086: zinc finger protein 2 homolog isoform X1 [K09228]
  105005643: zinc finger protein OZF-like [K09228]
  114828681: zinc finger protein 883-like isoform X1 [K09228]
  105007165: zinc finger protein 345-like [K09228]
  105006314: zinc finger protein 883-like isoform X1 [K09228]
  114839780: zinc finger protein 345-like [K09228]
  105030249: zinc finger protein 2 isoform X1 [K09228]
  114839782: zinc finger protein 501-like [K09228]
  106023780: zinc finger protein 180-like [K09228]
  106023902: zinc finger protein OZF-like [K09228]
  114839784: zinc finger protein 544-like isoform X1 [K09228]
  114839785: zinc finger protein 239-like [K09228]
  105017660: zinc finger protein 180-like [K09228]
  105020319: zinc finger protein 2 homolog [K09228]
  105021761: oocyte zinc finger protein XlCOF6-like [K09228]
  105021764: zinc finger protein 708-like isoform X2 [K09228]
  109616258: zinc finger protein 501-like isoform X1 [K09228]
  109616260: gastrula zinc finger protein XlCGF17.1-like [K09228]
  znf770 (105017578): zinc finger protein 770 [K09228]
  105031301: gastrula zinc finger protein XlCGF57.1-like [K09228]
  105008742: zinc finger protein OZF-like [K09228]
  105027458: zinc finger protein 664 isoform X1 [K09228]
  105027432: oocyte zinc finger protein XlCOF6.1-like [K09228]
  105030089: zinc finger protein 2 homolog [K09228]
  114828650: zinc finger protein 664-like [K09228]
  105018040: oocyte zinc finger protein XlCOF6-like isoform X1 [K09228]
  105027624: gastrula zinc finger protein XlCGF26.1-like isoform X1 [K09228]
  105027633: zinc finger protein Xfin-like isoform X1 [K09228]
  105023315: zinc finger protein 585A isoform X1 [K09228]
  105015516: zinc finger protein 770 [K09228]
  105029841: zinc finger protein 721 [K09228]
  105029846: zinc finger protein 729 isoform X1 [K09228]
  105029848: zinc finger protein 585A-like [K09228]
  105028126: zinc finger protein 709-like [K09228]
  105027455: zinc finger protein OZF-like [K09228]
  105027454: zinc finger protein OZF-like [K09228]
  105007860: gastrula zinc finger protein XlCGF17.1-like [K09228]
  109615482: zinc finger protein 501-like [K09228]
  105009206: zinc finger protein 436-like [K09228]
  105029854: zinc finger protein 91 isoform X2 [K09228]
  105029853: zinc finger protein 585A-like isoform X1 [K09228]
  106023921: zinc finger protein 665 isoform X1 [K09228]
  105023266: zinc finger protein OZF-like isoform X1 [K09228]
  105020312: uncharacterized protein LOC105020312 [K09228]
  105025908: zinc finger protein 2 isoform X1 [K09228]
  105020700: putative zinc finger protein 735 isoform X3 [K09228]
  105025061: zinc finger protein 624-like isoform X1 [K09228]
  105031158: zinc finger protein 665-like [K09228]
  106023681: gastrula zinc finger protein XlCGF57.1 isoform X1 [K09228]
  109615749: zinc finger protein OZF isoform X1 [K09228]
  114840359: gastrula zinc finger protein XlCGF17.1-like [K09228]
  114840363: gastrula zinc finger protein XlCGF17.1-like [K09228]
  105021039: zinc finger protein 79-like [K09228]
  105025517: oocyte zinc finger protein XlCOF6-like isoform X1 [K09228]
  105027476: zinc finger protein 2-like isoform X1 [K09228]
  105027481: zinc finger protein 883-like [K09228]
  109615240: zinc finger protein 436-like [K09228]
  105006319: zinc finger protein 436-like [K09228]
  105031392: zinc finger protein 271-like isoform X1 [K09228]
  105031399: zinc finger protein 431 isoform X1 [K09228]
  106023909: zinc finger protein 345-like [K09228]
  105008401: zinc finger protein 436-like [K09228]
  106024466: gastrula zinc finger protein XlCGF57.1-like [K09228]
  109616932: gastrula zinc finger protein XlCGF57.1-like isoform X1 [K09228]
  105031049: zinc finger protein 436-like [K09228]
  105031046: zinc finger protein 436 isoform X1 [K09228]
  105027972: gastrula zinc finger protein XlCGF17.1-like isoform X2 [K09228]
  105019980: zinc finger protein 420 [K09228]
  105006945: zinc finger protein 271 isoform X1 [K09228]
  105007459: zinc finger protein 260-like isoform X1 [K09228]
  105012528: zinc finger protein 136-like [K09228]
  105005925: zinc finger protein 420 isoform X1 [K09228]
  105005699: oocyte zinc finger protein XlCOF6-like isoform X1 [K09228]
  105006768: zinc finger protein 32-like isoform X1 [K09228]
  105006769: zinc finger and SCAN domain-containing protein 2-like isoform X1 [K09228]
  105006780: zinc finger protein 431-like [K09228]
  105007029: zinc finger protein OZF-like [K09228]
  znf740a (105016977): gastrula zinc finger protein XlCGF58.1 isoform X2 [K09228]
  105025064: zinc finger protein 420-like [K09228]
  106024821: zinc finger protein OZF isoform X1 [K09228]
  109616752: zinc finger protein 559 [K09228]
  114830696: zinc finger protein 16-like [K09228]
  109615438: zinc finger protein OZF-like isoform X1 [K09228]
  105019728: gastrula zinc finger protein XlCGF8.2DB-like isoform X2 [K09228]
  105027973: oocyte zinc finger protein XlCOF20-like [K09228]
  105031269: zinc finger protein 501-like [K09228]
  105027441: zinc finger protein 420-like isoform X1 [K09228]
  114828713: gastrula zinc finger protein XlCGF26.1-like [K09228]
  106023774: zinc finger protein OZF-like isoform X1 [K09228]
  105027438: zinc finger protein OZF-like [K09228]
  105027444: zinc finger protein 271-like [K09228]
  114828696: zinc finger protein 239-like [K09228]
  109614777: zinc finger protein 239-like [K09228]
  105031293: gastrula zinc finger protein XlCGF26.1-like [K09228]
  106024460: zinc finger protein OZF-like [K09228]
  105028942: zinc finger protein 16-like isoform X1 [K09228]
  114840470: oocyte zinc finger protein XlCOF6-like [K09228]
  105031390: zinc finger protein 883-like isoform X1 [K09228]
  105031391: zinc finger protein 431-like isoform X1 [K09228]
  105031394: zinc finger protein 2 homolog [K09228]
  105031396: zinc finger protein 260-like [K09228]
  105031397: zinc finger protein 883-like isoform X2 [K09228]
  105031401: zinc finger protein 391-like [K09228]
  105031403: zinc finger protein 883 [K09228]
  105031404: zinc finger protein 2-like isoform X1 [K09228]
  105031409: zinc finger protein 883-like isoform X1 [K09228]
  105018624: gastrula zinc finger protein XlCGF57.1-like isoform X1 [K09228]
  105019982: zinc finger protein 271 [K09228]
  105028249: zinc finger protein 391-like [K09228]
  105029865: oocyte zinc finger protein XlCOF22-like [K09228]
  105029866: zinc finger protein 568-like isoform X1 [K09228]
  105031523: zinc finger protein 184-like isoform X1 [K09228]
  105030904: putative zinc finger protein 730 isoform X1 [K09228]
  106024249: zinc finger protein ZFMSA12A-like isoform X1 [K09228]
  105021546: zinc finger protein 32 [K09228]
  105025905: zinc finger protein 2 isoform X1 [K09228]
  114830122: zinc finger protein 436-like isoform X1 [K09228]
  105021582: zinc finger protein 568-like [K09228]
  105025549: oocyte zinc finger protein XlCOF6 [K09228]
  105025550: gastrula zinc finger protein XlCGF46.1-like [K09228]
  105027445: zinc finger protein 271-like [K09228]
  105027450: zinc finger protein 286A-like isoform X1 [K09228]
  105027983: zinc finger protein 501-like [K09228]
  105031295: zinc finger protein 664-like isoform X1 [K09228]
  105008744: gastrula zinc finger protein XlCGF17.1-like isoform X1 [K09228]
  109616099: oocyte zinc finger protein XlCOF6-like [K09228]
  114830141: zinc finger protein 184-like [K09228]
  105022826: zinc finger protein 420-like [K09228]
  106024268: gastrula zinc finger protein XlCGF57.1-like [K09228]
  114839777: zinc finger protein 883-like [K09228]
  114839778: zinc finger protein 345-like isoform X1 [K09228]
  105009685: zinc finger protein 883-like [K09228]
  114839783: zinc finger protein OZF-like [K09228]
  105031398: zinc finger protein 135-like [K09228]
  105021637: zinc finger protein OZF-like [K09228]
  si:dkeyp-84f3.9 (105024305): uncharacterized protein LOC105024305 isoform X1 [K09228]
  105027977: oocyte zinc finger protein XlCOF6.1-like isoform X2 [K09228]
  106023693: zinc finger protein 239-like isoform X2 [K09228]
  105023635: gastrula zinc finger protein XlCGF57.1-like [K09228]
  114830150: zinc finger protein 14-like [K09228]
  si:zfos-932h1.3 (105007786): uncharacterized protein LOC105007786 isoform X1 [K09228]
  105015029: zinc finger protein 436-like [K09228]
  105021760: zinc finger protein 708-like [K09228]
  105021762: zinc finger protein 708-like isoform X1 [K09228]
  105028713: zinc finger protein 154 isoform X1 [K09228]
  105030248: zinc finger protein OZF-like [K09228]
  105006046: zinc finger protein OZF-like [K09228]
  106023801: gastrula zinc finger protein XlCGF57.1-like [K09228]
  105031393: zinc finger protein 345-like [K09228]
  si:dkeyp-84f3.5 (109614644): zinc finger protein Xfin [K09228]
  105020417: zinc finger protein ZFMSA12A-like isoform X5 [K09228]
  105028757: gastrula zinc finger protein XlCGF57.1-like [K09228]
  105030440: zinc finger protein OZF [K09228]
  105031600: zinc finger protein 501-like isoform X1 [K09228]
  105029850: zinc finger protein 658B-like isoform X2 [K09228]
  105030257: zinc finger protein 883-like isoform X1 [K09228]
  105030828: zinc finger protein 570 isoform X1 [K09228]
  105007460: gastrula zinc finger protein XlCGF57.1-like [K09228]
  105029480: oocyte zinc finger protein XlCOF6-like isoform X1 [K09228]
  114830301: gastrula zinc finger protein XlCGF46.1-like [K09228]
  105031528: gastrula zinc finger protein XlCGF57.1 isoform X1 [K09228]
  114840978: zinc finger protein 436-like isoform X1 [K09228]
  105025976: zinc finger protein 501-like [K09228]
  105027431: zinc finger protein OZF-like isoform X1 [K09228]
  105027436: zinc finger protein OZF-like [K09228]
  105028944: zinc finger protein 501-like isoform X1 [K09228]
  105028945: zinc finger protein 184-like [K09228]
  105028953: gastrula zinc finger protein XlCGF57.1-like isoform X1 [K09228]
  109615123: zinc finger protein 708-like isoform X1 [K09228]
  105029700: zinc finger protein 239-like isoform X1 [K09228]
  105027448: zinc finger protein 501-like isoform X2 [K09228]
  105027451: zinc finger protein OZF-like [K09228]
  105014214: zinc finger protein 22-like [K09228]
  105018038: oocyte zinc finger protein XlCOF6-like isoform X1 [K09228]
  106024288: zinc finger protein OZF [K09228]
  105029404: zinc finger protein 135-like [K09228]
  105009207: oocyte zinc finger protein XlCOF6.1-like isoform X1 [K09228]
  105029856: gastrula zinc finger protein XlCGF26.1-like [K09228]
  114828641: oocyte zinc finger protein XlCOF6-like [K09228]
  znf551 (114840310): zinc finger protein 551 [K09228]
  114840313: zinc finger protein 883-like [K09228]
  105008075: zinc finger protein 501-like [K09228]
  106024827: gastrula zinc finger protein XlCGF57.1-like [K09228]
  ifng1 (105017796): interferon gamma 1 precursor [K04687]
  ifngr1l (105021221): interferon gamma receptor 1-like precursor [K05132]
  ifngr1 (105021504): interferon gamma receptor 1-like isoform X1 [K05132]
  jak2b (105014676): tyrosine-protein kinase JAK2 isoform X2 [K04447; EC 2.7.10.2]
  jak2a (105023553): tyrosine-protein kinase JAK2 [K04447; EC 2.7.10.2]
  daxx (105028589): death domain-associated protein 6 [K02308]
  tap1 (105021865): antigen peptide transporter 1 [K05653; EC 7.4.2.14]
  tap2t (105006976): antigen peptide transporter 2 [K05654; EC 7.4.2.14]
  tap2a (105009100): antigen peptide transporter 2 [K05654; EC 7.4.2.14]
  tapbp.1 (105028587): tapasin [K08058]
  pdia8 (105012685): protein disulfide-isomerase A3 [K08056; EC 5.3.4.1]
  pdia3 (105028549): protein disulfide-isomerase A3 [K08056; EC 5.3.4.1]
  105019162: protein disulfide-isomerase A3 isoform X1 [K08056; EC 5.3.4.1]
  calr3a (105011462): calreticulin-3 [K08057]
  calr (105026372): calreticulin [K08057]
  105009518: H-2 class I histocompatibility antigen, Q9 alpha chain-like isoform X1 [K06751]
  105010034: class I histocompatibility antigen, F10 alpha chain-like [K06751]
  105028584: BOLA class I histocompatibility antigen, alpha chain BL3-7-like isoform X2 [K06751]
  114839964: major histocompatibility complex class I-related gene protein-like [K06751]
  105028062: H-2 class I histocompatibility antigen, Q10 alpha chain-like isoform X1 [K06751]
  114839965: H-2 class I histocompatibility antigen, Q10 alpha chain-like [K06751]
  105028052: H-2 class I histocompatibility antigen, Q10 alpha chain isoform X1 [K06751]
  105009516: major histocompatibility complex class I-related gene protein isoform X1 [K06751]
  114828637: H-2 class I histocompatibility antigen, Q10 alpha chain-like [K06751]
  105023574: major histocompatibility complex class I-related gene protein-like [K06751]
  105017803: beta-2-microglobulin-like precursor [K08055]
  105009874: beta-2-microglobulin isoform X1 [K08055]
  105010407: beta-2-microglobulin-like precursor [K08055]
  114828636: beta-2-microglobulin-like [K08055]
  105025121: SLA class II histocompatibility antigen, DQ haplotype D beta chain-like [K06752]
  105025122: H-2 class II histocompatibility antigen, A-U alpha chain-like precursor [K06752]
  105018934: H-2 class II histocompatibility antigen, E-S beta chain-like precursor [K06752]
  105012011: H-2 class II histocompatibility antigen, A-F alpha chain-like isoform X2 [K06752]
  105012013: H-2 class II histocompatibility antigen, A-Q alpha chain [K06752]
  105012014: H-2 class II histocompatibility antigen, E-S beta chain [K06752]
  105012016: H-2 class II histocompatibility antigen, E-S beta chain isoform X1 [K06752]
  105007472: H-2 class II histocompatibility antigen, I-E alpha chain-like [K06752]
  105009474: class II histocompatibility antigen, B-L beta chain [K06752]
  106023666: H-2 class II histocompatibility antigen, E-S beta chain-like isoform X1 [K06752]
  105012008: H-2 class II histocompatibility antigen, A-Q alpha chain-like isoform X1 [K06752]
  114828682: H-2 class II histocompatibility antigen, A-Q alpha chain-like isoform X1 [K06752]
  105012009: HLA class II histocompatibility antigen, DQ beta 1 chain [K06752]
  105012007: H-2 class II histocompatibility antigen, A-Q alpha chain-like [K06752]
  105018935: H-2 class II histocompatibility antigen, A-U alpha chain isoform X1 [K06752]
  105018946: H-2 class II histocompatibility antigen, E-S beta chain-like [K06752]
  105018952: beta-2-microglobulin-like [K06752]
  105018931: H-2 class II histocompatibility antigen, A-U alpha chain isoform X1 [K06752]
  105018933: H-2 class II histocompatibility antigen, E-S beta chain-like [K06752]
  105025465: H-2 class II histocompatibility antigen, A-U alpha chain-like [K06752]
  105010382: H-2 class II histocompatibility antigen, E-S beta chain-like isoform X1 [K06752]
  cd74a (105025834): HLA class II histocompatibility antigen gamma chain [K06505]
  pik3cd (105026926): phosphatidylinositol 4,5-bisphosphate 3-kinase catalytic subunit delta isoform isoform X1 [K00922; EC 2.7.1.153]
  pik3ca (105025897): phosphatidylinositol 4,5-bisphosphate 3-kinase catalytic subunit alpha isoform [K00922; EC 2.7.1.153]
  105028918: phosphatidylinositol 4,5-bisphosphate 3-kinase catalytic subunit alpha isoform [K00922; EC 2.7.1.153]
  zgc:158659 (105009929): phosphatidylinositol 4,5-bisphosphate 3-kinase catalytic subunit alpha isoform-like isoform X1 [K00922; EC 2.7.1.153]
  pik3cb (105029118): phosphatidylinositol 4,5-bisphosphate 3-kinase catalytic subunit beta isoform isoform X3 [K00922; EC 2.7.1.153]
  pik3r3b (105024545): phosphatidylinositol 3-kinase regulatory subunit gamma isoform X1 [K02649]
  105026229: phosphatidylinositol 3-kinase regulatory subunit gamma isoform X1 [K02649]
  pik3r1 (105015144): phosphatidylinositol 3-kinase regulatory subunit alpha isoform X1 [K02649]
  105021974: phosphatidylinositol 3-kinase regulatory subunit gamma [K02649]
  pik3r2 (109614581): phosphatidylinositol 3-kinase regulatory subunit gamma-like isoform X1 [K02649]
  105025378: phosphatidylinositol 3-kinase regulatory subunit alpha [K02649]
  akt2 (105023568): RAC-beta serine/threonine-protein kinase isoform X1 [K04456; EC 2.7.11.1]
  105017614: RAC-alpha serine/threonine-protein kinase isoform X1 [K04456; EC 2.7.11.1]
  akt1 (105015651): RAC-alpha serine/threonine-protein kinase [K04456; EC 2.7.11.1]
  105024916: RAC-beta serine/threonine-protein kinase [K04456; EC 2.7.11.1]
  akt3a (105021234): RAC-gamma serine/threonine-protein kinase isoform X1 [K04456; EC 2.7.11.1]
  akt3b (105021541): RAC-gamma serine/threonine-protein kinase [K04456; EC 2.7.11.1]
  tsc1a (105027820): tuberous sclerosis 1 [K07206]
  tsc1b (105024185): hamartin isoform X1 [K07206]
  tsc2 (105031540): tuberin isoform X1 [K07207]
  rheb (105025720): GTP-binding protein Rheb [K07208]
  105030778: Ras homolog enriched in brain [K07208]
  rhebl1 (105017211): GTPase RhebL1 [K07208]
  mtor (105013925): serine/threonine-protein kinase mTOR isoform X1 [K07203; EC 2.7.11.1]
  eif4ebp1 (105027007): eukaryotic translation initiation factor 4E-binding protein 2-like [K07205]
  srpk1b (105027118): SRSF protein kinase 1 isoform X1 [K15409; EC 2.7.11.1]
  srpk1a (105023763): SRSF protein kinase 1 [K15409; EC 2.7.11.1]
  105006947: serine/arginine-rich splicing factor 1B-like [K12890]
  srsf1a (105023489): serine/arginine-rich splicing factor 1B isoform X1 [K12890]
  srsf2b (105012916): serine/arginine-rich splicing factor 2 isoform X1 [K12891]
  srsf3b (105017130): serine/arginine-rich splicing factor 3 [K12892]
  srsf3a (105026480): serine/arginine-rich splicing factor 3 [K12892]
  srsf6b (105009000): serine/arginine-rich splicing factor 6 [K12893]
  srsf4 (105008066): serine/arginine-rich splicing factor 6-like isoform X1 [K12893]
  srsf6a (105026339): serine/arginine-rich splicing factor 6 [K12893]
  srsf5b (105024333): serine/arginine-rich splicing factor 5 isoform X1 [K12893]
  srsf5a (105025531): serine/arginine-rich splicing factor 5 isoform X1 [K12893]
  105006373: serine/arginine-rich splicing factor 7 isoform X1 [K12896]
  105026808: serine/arginine-rich splicing factor 7 isoform X2 [K12896]
  srsf7 (105026824): serine/arginine-rich splicing factor 7 [K12896]
  105025588: serine/arginine-rich splicing factor 9-like isoform X2 [K21123]
  srsf9 (105027059): serine/arginine-rich splicing factor 9 [K21123]
  nxf1b (105010949): nuclear RNA export factor 1 [K14284]
  nxf1a (105026736): nuclear RNA export factor 1 isoform X1 [K14284]
  alyref (105012898): THO complex subunit 4 [K12881]
  105021606: THO complex subunit 4-A [K12881]
  faslg (105011736): tumor necrosis factor ligand superfamily member 6 [K04389]
  si:ch211-158d24.4 (105014159): tumor necrosis factor [K04389]
  fas (105022722): tumor necrosis factor receptor superfamily member 6 isoform X1 [K04390]
  si:ch211-112c15.8 (105013803): tumor necrosis factor receptor superfamily member 1A [K03158]
  tnfrsf1a (105019071): tumor necrosis factor receptor superfamily member 1A [K03158]
  tradd (105016269): tumor necrosis factor receptor type 1-associated DEATH domain protein [K03171]
  fadd (105017350): FAS-associated death domain protein [K02373]
  105006190: caspase-8 isoform X1 [K04398; EC 3.4.22.61]
  105009870: caspase-8 isoform X1 [K04398; EC 3.4.22.61]
  105021271: caspase-7 [K04398; EC 3.4.22.61]
  casp8 (105021259): caspase-8-like isoform X1 [K04398; EC 3.4.22.61]
  casp10 (105024762): caspase-8 [K04398; EC 3.4.22.61]
  bida (105018117): BH3-interacting domain death agonist-like [K04726]
  bax (105013211): apoptosis regulator BAX [K02159]
  zgc:153993 (105017307): apoptosis regulator BAX [K02159]
  105031446: apoptosis regulator BAX-like isoform X2 [K02159]
  105031447: apoptosis regulator BAX-like isoform X1 [K02159]
  bada (114839466): bcl2-associated agonist of cell death [K02158]
  bcl2b (105018981): apoptosis regulator Bcl-2 [K02161]
  bcl2a (105027305): apoptosis regulator Bcl-2 [K02161]
  bcl2l1 (105013756): bcl-2-like protein 1 [K04570]
  105017364: bcl-2-like protein 1 [K04570]
  cyc (105009094): cytochrome c [K08738]
  105024767: cytochrome c [K08738]
  105023666: cytochrome c iso-1/iso-2 [K08738]
  apaf1 (105020401): apoptotic protease-activating factor 1 isoform X2 [K02084]
  casp9 (105028691): caspase-9 [K04399; EC 3.4.22.62]
  casp3 (105029385): caspase-3 [K02187; EC 3.4.22.56]
  casp3a (105006735): caspase-3 [K02187; EC 3.4.22.56]

Compounds on the reference map, across all species
Phosphatidylinositol-3,4,5-trisphosphate; Cyclic GMP-AMP; 2-5A

Related pathways
  Spliceosome; Proteasome; p53 signaling pathway; Apoptosis; Toll-like receptor signaling pathway; RIG-I-like receptor signaling pathway
